Organism: Acinetobacter kyonggiensis. Proteins placed by automatic annotation (unreviewed entries).

Member: dTDP-4-dehydrorhamnose 3,5-epimerase (EC 5.1.3.13). Genes: SAMN05421643_110121 (A0A1H3JYV1), SAMN05421643_11222 (A0A1H3KD65)
  dTDP-4-dehydro-6-deoxy-alpha-D-glucose = dTDP-4-dehydro-beta-L-rhamnose [RHEA:16969]
Member: dTDP-4-dehydrorhamnose reductase (EC 1.1.1.133). Genes: SAMN05421643_110119 (A0A1H3JXF2), SAMN05421643_11220 (A0A1H3KDM1)
  dTDP-beta-L-rhamnose + NADP(+) = dTDP-4-dehydro-beta-L-rhamnose + NADPH + H(+) [RHEA:21796]

Pathway: dTDP-L-rhamnose biosynthesis (carbohydrate biosynthesis) in Acinetobacter kyonggiensis.
